3-deoxy-D-manno-octulosonate biosynthesis in Pseudomonas cerasi

Class: Carbohydrate biosynthesis. Proteins placed by automatic annotation (unreviewed entries).

Sub-pathway: 3-deoxy-D-manno-octulosonate from D-ribulose 5-phosphate
Step 2 of 3: 3-deoxy-8-phosphooctulonate synthase (EC 2.5.1.55). Genes: kdsA (PL963_01361, A0A193SLP2)
  D-arabinose 5-phosphate + phosphoenolpyruvate + H2O = 3-deoxy-alpha-D-manno-2-octulosonate-8-phosphate + phosphate [RHEA:14053]
